Organism: Trifolium pratense
Source: MapMan bin assignment (PLAZA 5.0)

Genes assigned to this bin (6):
TPR.G13139, TPR.G17655, TPR.G18596, TPR.G36980, TPR.G37001, TPR.G37098

MapMan bin: Cellular respiration > glycolysis > cytosolic glycolysis > phosphofructokinase activities > pyrophosphate-dependent phosphofructokinase
Identifier: 2.1.1.1.2
Parent bin: Cellular respiration > glycolysis > cytosolic glycolysis > phosphofructokinase activities
